Organism: Fusobacterium polymorphum. Proteins placed by automatic annotation (unreviewed entries).

Sub-pathway: L-leucine from 3-methyl-2-oxobutanoate
Step 1 of 4: 2-isopropylmalate synthase (EC 2.3.3.13). Genes: leuA (CBG50_11255, A0A1Z3CLH5)
  3-methyl-2-oxobutanoate + acetyl-CoA + H2O = (2S)-2-isopropylmalate + CoA + H(+) [RHEA:21524]
Step 2 of 4: 3-isopropylmalate dehydratase (EC 4.2.1.33). Genes: leuD (CBG50_11245, A0A1Z3CJK7), leuC (CBG50_11250, A0A241Q2A7)
  (2R,3S)-3-isopropylmalate = (2S)-2-isopropylmalate [RHEA:32287]
Step 3 of 4: 3-isopropylmalate dehydrogenase (EC 1.1.1.85). Genes: leuB (CBG50_11240, A0A1Z3CKG3)
  (2R,3S)-3-isopropylmalate + NAD(+) = 4-methyl-2-oxopentanoate + CO2 + NADH [RHEA:32271]
Step 4 of 4: branched-chain-amino-acid transaminase (EC 2.6.1.42). Genes: ilvE (CBG50_02445, A0A1Z3CFN9)
  L-isoleucine + 2-oxoglutarate = (S)-3-methyl-2-oxopentanoate + L-glutamate [RHEA:24801]
  L-valine + 2-oxoglutarate = 3-methyl-2-oxobutanoate + L-glutamate [RHEA:24813]
  L-leucine + 2-oxoglutarate = 4-methyl-2-oxopentanoate + L-glutamate [RHEA:18321]

Pathway: L-leucine biosynthesis (amino-acid biosynthesis) in Fusobacterium polymorphum.
